Methylamine degradation in Streptomyces olivochromogenes

Class: One-carbon metabolism. Proteins placed by automatic annotation (unreviewed entries).

Other members. Genes: SO3561_04840 (A0A250VGX9), SO3561_08033 (A0A250VQN9)
